MapMan bin: External stimuli response > symbiont > symbiosis signalling pathway > LysM receptor kinase (NFR5/NFP)
Species: Cenchrus purpureus
Database: MapMan bin assignment (PLAZA 5.0)
Identifier: 26.10.1.2
Parent bin: External stimuli response > symbiont > symbiosis signalling pathway

Genes assigned to this bin (2):
- GWHGAORA064911
- GWHGAORA055145
